EMBL GEMs Runella limosa DSM 17973: Coenzymes and prosthetic groups
Organism: Runella limosa DSM 17973
3 reactions and 3 genes.
The model file names no subsystems; reactions are grouped by the subsystem or pathway that their identifiers have in BiGG, VMH, KEGG or MetaCyc, so a group may be only a fragment of its pathway.

- 2 S-Adenosyl-L-methionine + Uroporphyrinogen III -> 2 S-Adenosyl-L-homocysteine + 2 H+ + Dihydrosirohydrochlorin in the cytosol. Uroporphyrinogen methyltransferase (EC 2.1.1.107), encoded by WP_028523848.1 or WP_028524287.1.
- Nicotinamide adenine dinucleotide + Dihydrosirohydrochlorin -> H+ + Nicotinamide adenine dinucleotide - reduced + Sirohydrochlorin in the cytosol. Sirohydrochlorin dehydrogenase  NAD (EC 1.3.1.76), encoded by WP_028522409.1.
- Fe2+ + Sirohydrochlorin -> 2 H+ + Siroheme in the cytosol. Sirohydrochlorin ferrochetalase (EC 4.99.1.4), no gene assigned.

Genes: WP_028522409.1, WP_028523848.1, WP_028524287.1